MapMan bin: Coenzyme metabolism > molybdenum cofactor biosynthesis > molybdopterin biosynthesis > molybdopterin synthase complex > sulfur carrier component CNX7
Species: Malus domestica
Database: MapMan bin assignment (PLAZA 5.0)
Identifier: 7.1.2.2.2
Parent bin: Coenzyme metabolism > molybdenum cofactor biosynthesis > molybdopterin biosynthesis > molybdopterin synthase complex

Genes assigned to this bin (2):
- MD05G1003200
- MD10G1004200
